Sulfur metabolism in Rhodococcus rhodnii NBRC 100604
Subsystem of EMBL GEMs Rhodococcus rhodnii NBRC 100604, a genome-scale metabolic model of Rhodococcus rhodnii NBRC 100604. It holds 4 reactions and 4 genes.
The model file names no subsystems; reactions are grouped by the subsystem or pathway that their identifiers have in BiGG, VMH, KEGG or MetaCyc, so a group may be only a fragment of its pathway.

- Reduced FMN + O2 + Taurine => Aminoacetaldehyde + FMN + H+ + H2O + Sulfite in the cytosol. FMNH2 dependent monooxygenase, encoded by WP_010840257.1.
- Aminoacetaldehyde + H2O + NAD+ => Glycine + 2 H+ + NADH in the cytosol. Aminoacetaldehyde oxidation, encoded by WP_040772302.1.
- H2O + Bimane conjugated mycothiol (mtb) => 1D-myo-inositol 2-deoxy-D-glucopyranoside + Acetyl-cystine-bimane in the cytosol. MSHAMID, encoded by WP_010839102.1.
- Acetyl-CoA + Cys-1D-myo-inositol 2-deoxy-D-glucopyranoside => CoA + Mycothiol (reduced) in the cytosol. Mycothiol synthase, encoded by WP_010840193.1.